A KEGG organism pathway
Organism: Dipodomys ordii (Ord's kangaroo rat) (Eukaryotes > Animals > Mammals > Rodents)
The steps and any description are KEGG's general ones. This genome's genes are matched to them by orthology.

Interactions and regulation (reference wiring, genes placed by orthology)
  Endoxifen inhibits Esr1/Esr2.
  Fulvestrant (JAN/USP/INN) inhibits Esr1/Esr2.
  Estradiol-17beta has lost its interaction with Esr1/Esr2.
  Esr1/Esr2 binds Ncoa3/Med1/Carm1.
  Estradiol-17beta activates Gper1.
  Gper1 activates Gnas/105991667 [GNAS].
  Gnas/105991667 [GNAS] activates Src and Adcy1 group (Adcy1, Adcy2, Adcy3, Adcy4, Adcy5, Adcy6, Adcy7, Adcy8, Adcy9).
  Src activates Mmp2/Mmp9.
  Mmp2/Mmp9 activates Hbegf.
  Hbegf activates Hbegf.
  Hbegf activates Egfr.
  Egfr activates Shc1 group (Shc1, Shc2, Shc3, Shc4) and Pik3cd group (Pik3cd, Pik3cb, Pik3ca, Pik3r1, Pik3r3, 106000559 [PIK3CA_B_D]).
  Shc1 group activates Grb2.
  Grb2 activates Sos2/Sos1.
  Sos2/Sos1 activates Hras/Kras/Nras.
  Hras/Kras/Nras activates Araf/Braf/Raf1.
  Araf/Braf/Raf1 activates Map2k1/Map2k2 by phosphorylation.
  Map2k1/Map2k2 activates Mapk3/Mapk1 by phosphorylation.
  Mapk3/Mapk1 activates Fos by phosphorylation.
  Pik3cd group indirectly activates Akt1/Akt3/Akt2.
  Akt1/Akt3/Akt2 indirectly activates Mtor.
  Mtor activates Rps6kb1/Rps6kb2/106001479 [RPS6KB].
  Rps6kb1/Rps6kb2/106001479 [RPS6KB] activates Ncoa3/Med1/Carm1, Esr1/Esr2 and Fos/Sp1 by phosphorylation.
  Ncoa3/Med1/Carm1 binds Fos/Sp1.
  Adcy1 group activates 3',5'-Cyclic AMP.
  3',5'-Cyclic AMP activates Prkacb/Prkaca.
  Prkacb/Prkaca inhibits Araf/Braf/Raf1 by phosphorylation.
  Prkacb/Prkaca activates Esr1/Esr2, Ncoa3/Med1/Carm1, Fos/Sp1 and Rps6kb1/Rps6kb2/106001479 [RPS6KB] by phosphorylation.
  Esr1/Esr2 binds Ncor1.
  Igf1 activates Igf1r.
  Igf1r activates Shc1 group and Pik3cd group.
  Gper1 binds Ptk2 and Src.
  Ptk2 binds Src.
  Ptk2 activates Pik3cd group.
  Tamoxifen (INN) activates Gper1.
  Erbb2 activates Shc1 group and Pik3cd group.
  Ncoa3/Med1/Carm1 binds Src.
  Src activates Esr1/Esr2, Ncoa3/Med1/Carm1 and Fos/Sp1 by phosphorylation.
  Mapk13/Mapk14/105992729 [P38] activates Esr1/Esr2, Ncoa3/Med1/Carm1 and Fos/Sp1 by phosphorylation.
  Jag1/Jag2 activates Notch1 group (Notch1, Notch3, Notch4, 105987058 [NOTCH2]).
  Bcl2 inhibits Bax, Bad and Bik.
  Mapk10/Mapk9/Mapk8 activates Esr1/Esr2, Ncoa3/Med1/Carm1 and Fos/Sp1 by phosphorylation.
  Mdm2 inhibits Tp53.
  Tp53 activates 105988993 [CDKN2A], Cdkn2c, Cdkn1a and Cdkn1b.
  Cdkn1a inhibits Cdk4.
  Cdk4 inhibits Rb1.
  Rb1 inhibits E2f1/E2f2/E2f3.
  105988993 [CDKN2A] inhibits Cdk4.
  Cdkn1b inhibits Cdk4.
  Cdkn2c inhibits Cdk4.
  Ccnd1 activates Cdk4.
  Dll4/Dll3/Dll1 activates Notch1 group.

Genes
  Pik3cd (105999080): phosphatidylinositol 4,5-bisphosphate 3-kinase catalytic subunit delta isoform isoform X1 [K00922; EC 2.7.1.153]
  Pik3cb (105999614): phosphatidylinositol 4,5-bisphosphate 3-kinase catalytic subunit beta isoform [K00922; EC 2.7.1.153]
  106000559: phosphatidylinositol 4,5-bisphosphate 3-kinase catalytic subunit delta isoform-like isoform X1 [K00922; EC 2.7.1.153]
  Pik3ca (106001473): phosphatidylinositol 4,5-bisphosphate 3-kinase catalytic subunit alpha isoform isoform X1 [K00922; EC 2.7.1.153]
  Mmp2 (105994417): 72 kDa type IV collagenase [K01398; EC 3.4.24.24]
  Mmp9 (105981538): matrix metalloproteinase-9 [K01403; EC 3.4.24.35]
  Cdk4 (105989896): cyclin-dependent kinase 4 [K02089; EC 2.7.11.22]
  Bad (105989249): bcl2-associated agonist of cell death isoform X1 [K02158]
  Bax (105994373): apoptosis regulator BAX [K02159]
  Bcl2 (105987599): apoptosis regulator Bcl-2 [K02161]
  Notch1 (105995603): neurogenic locus notch homolog protein 1 [K02599]
  Pik3r1 (105985370): phosphatidylinositol 3-kinase regulatory subunit alpha isoform X1 [K02649]
  Pik3r3 (105986178): phosphatidylinositol 3-kinase regulatory subunit gamma [K02649]
  Hras (105998617): GTPase HRas isoform X1 [K02833]
  Sos2 (105982575): son of sevenless homolog 2 [K03099]
  Sos1 (105986795): son of sevenless homolog 1 [K03099]
  Gper1 (105990953): G-protein coupled estrogen receptor 1 [K04246]
  Prkacb (105987133): cAMP-dependent protein kinase catalytic subunit beta isoform X1 [K04345; EC 2.7.11.11]
  Prkaca (105999274): cAMP-dependent protein kinase catalytic subunit alpha [K04345; EC 2.7.11.11]
  Egfr (106000675): epidermal growth factor receptor [K04361; EC 2.7.10.1]
  Grb2 (106003155): growth factor receptor-bound protein 2 [K04364]
  Braf (105989470): serine/threonine-protein kinase B-raf [K04365; EC 2.7.11.1]
  Raf1 (105981244): RAF proto-oncogene serine/threonine-protein kinase [K04366; EC 2.7.11.1]
  Map2k1 (105981136): dual specificity mitogen-activated protein kinase kinase 1 [K04368; EC 2.7.12.2]
  Map2k2 (105990471): dual specificity mitogen-activated protein kinase kinase 2 [K04369; EC 2.7.12.2]
  Mapk3 (105981830): mitogen-activated protein kinase 3 [K04371; EC 2.7.11.24]
  Mapk1 (105997225): mitogen-activated protein kinase 1 [K04371; EC 2.7.11.24]
  Fos (105986734): proto-oncogene c-Fos [K04379]
  Mapk10 (105988509): mitogen-activated protein kinase 10 isoform X1 [K04440; EC 2.7.11.24]
  Mapk9 (105996777): mitogen-activated protein kinase 9 isoform X1 [K04440; EC 2.7.11.24]
  Mapk8 (105998906): mitogen-activated protein kinase 8 isoform X1 [K04440; EC 2.7.11.24]
  105992729: mitogen-activated protein kinase 12 [K04441; EC 2.7.11.24]
  Mapk13 (105995746): mitogen-activated protein kinase 13 [K04441; EC 2.7.11.24]
  Mapk14 (105995771): mitogen-activated protein kinase 14 isoform X1 [K04441; EC 2.7.11.24]
  Tp53 (105983546): cellular tumor antigen p53 isoform X1 [K04451]
  Akt1 (105983045): RAC-alpha serine/threonine-protein kinase [K04456; EC 2.7.11.1]
  Akt3 (105986533): RAC-gamma serine/threonine-protein kinase isoform X1 [K04456; EC 2.7.11.1]
  Akt2 (105998099): RAC-beta serine/threonine-protein kinase [K04456; EC 2.7.11.1]
  Ccnd1 (105989065): G1/S-specific cyclin-D1 [K04503]
  Gnas (105991666): guanine nucleotide-binding protein G(s) subunit alpha isoform X1 [K04632]
  105991667: neuroendocrine secretory protein 55-like [K04632]
  Ncor1 (105985720): nuclear receptor corepressor 1 [K04650]
  Sp1 (105997935): transcription factor Sp1 [K04684]
  Rps6kb1 (105983479): ribosomal protein S6 kinase beta-1 isoform X1 [K04688; EC 2.7.11.1]
  Rps6kb2 (105989224): ribosomal protein S6 kinase beta-2 [K04688; EC 2.7.11.1]
  106001479: ribosomal protein S6 kinase beta-1 [K04688; EC 2.7.11.1]
  Erbb2 (106003227): receptor tyrosine-protein kinase erbB-2 [K05083; EC 2.7.10.1]
  Igf1r (105982453): insulin-like growth factor 1 receptor [K05087; EC 2.7.10.1]
  Igf1 (105988510): insulin-like growth factor I isoform X1 [K05459]
  Abcb11 (105993943): ATP-binding cassette, subfamily B (MDR/TAP), member 11 [K05664]
  Src (105981781): proto-oncogene tyrosine-protein kinase Src [K05704; EC 2.7.10.2]
  Ptk2 (105992308): focal adhesion kinase 1 [K05725; EC 2.7.10.2]
  Carm1 (105999057): LOW QUALITY PROTEIN: histone-arginine methyltransferase CARM1 [K05931; EC 2.1.1.319]
  Dll4 (105981048): delta [K06051]
  Dll3 (106000889): delta [K06051]
  Dll1 (106001569): delta [K06051]
  Jag1 (105981693): jagged-1 [K06052]
  Shc1 (105984949): SHC-transforming protein 1 isoform X1 [K06279]
  Rb1 (105980484): retinoblastoma-associated protein isoform X1 [K06618]
  E2f3 (105996367): transcription factor E2F3 isoform X1 [K06620]
  105988993: cyclin-dependent kinase inhibitor 2A-like [K06621]
  Cdkn2c (105990024): cyclin-dependent kinase inhibitor 2C [K06622]
  Cdkn1b (105992216): cyclin-dependent kinase inhibitor 1B [K06624]
  Cdkn1a (105995758): cyclin-dependent kinase inhibitor 1 [K06625]
  Mdm2 (105990389): E3 ubiquitin-protein ligase Mdm2 [K06643; EC 2.3.2.27]
  Mtor (105997410): serine/threonine-protein kinase mTOR [K07203; EC 2.7.11.1]
  Kras (105992272): GTPase KRas isoform X1 [K07827]
  Nras (105991947): GTPase NRas [K07828]
  Adcy1 (105998287): adenylate cyclase type 1 [K08041; EC 4.6.1.1]
  Adcy2 (105983849): adenylate cyclase type 2 [K08042; EC 4.6.1.1]
  Adcy3 (105983683): adenylate cyclase type 3 isoform X1 [K08043; EC 4.6.1.1]
  Adcy4 (105992475): adenylate cyclase type 4 [K08044; EC 4.6.1.1]
  Adcy5 (105987907): adenylate cyclase type 5 [K08045; EC 4.6.1.1]
  Adcy6 (105987548): adenylate cyclase type 6 [K08046; EC 4.6.1.1]
  Adcy7 (105994440): adenylate cyclase type 7 isoform X1 [K08047; EC 4.6.1.1]
  Adcy8 (105992323): adenylate cyclase type 8 isoform X1 [K08048; EC 4.6.1.1]
  Adcy9 (105981874): adenylate cyclase type 9 [K08049; EC 4.6.1.1]
  Hbegf (105988669): heparin-binding EGF-like growth factor [K08523]
  Esr1 (105993676): estrogen receptor isoform X1 [K08550]
  Esr2 (105984276): estrogen receptor beta [K08551]
  Araf (106000303): serine/threonine-protein kinase A-Raf [K08845; EC 2.7.11.1]
  E2f2 (105997893): transcription factor E2F2 [K09389]
  Ncoa3 (105991647): nuclear receptor coactivator 3 [K11256; EC 2.3.1.48]
  Med1 (106003130): mediator of RNA polymerase II transcription subunit 1 [K15144]
  Shc2 (105990314): SHC-transforming protein 2 [K17447]
  Shc3 (105990929): SHC-transforming protein 3 [K17448]
  Shc4 (105980977): SHC-transforming protein 4 [K17449]
  E2f1 (105981580): transcription factor E2F1 [K17454]
  105992056: cytochrome P450 2D6 isoform X1 [K17712; EC 1.14.14.1]
  Bik (105992042): Bcl-2-interacting killer [K18452]
  105987058: neurogenic locus notch homolog protein 2 [K20994]
  Notch3 (105994647): neurogenic locus notch homolog protein 3 [K20995]
  Notch4 (105999892): neurogenic locus notch homolog protein 4 [K20996]
  Jag2 (105983005): jagged-2 [K21635]

Name of this pathway: Endocrine resistance - Dipodomys ordii (Ord's kangaroo rat)
KEGG pathway dord01522
Class: Human Diseases > Drug resistance: antineoplastic
